Carbohydrate-active enzymes of one genome, by CAZy family (locus or protein name [GenBank protein]).
Glycoside Hydrolases (GH) in 27 proteins; GlycosylTransferases (GT) in 34 proteins; Polysaccharide Lyases (PL) in 2 proteins; Carbohydrate Esterases (CE) in 3 proteins; Auxiliary Activitys (AA) in 1 proteins; Carbohydrate-Binding Modules (CBM) in 5 proteins

GH3 (2): DZC31_18830 [AXQ48960.1]; DZC31_22415 (BglX) [AXQ49514.1]
GH5 (1): DZC31_21145 [AXQ49309.1]
GH13 (1): DZC31_17800 (TreS) [AXQ48802.1]
GH15 (2): DZC31_17740 [AXQ48795.1]; DZC31_10675 [AXQ47781.1]
GH17 (1): DZC31_20800 [AXQ49263.1]
GH19 (2): DZC31_14320 [AXQ48310.1]; DZC31_06325 [AXQ47122.1]
GH23 (4): DZC31_05470 (MltF) [AXQ46986.1]; DZC31_18905 [AXQ48975.1]; DZC31_29970 [AXQ50948.1]; DZC31_18130 [AXQ48848.1]
GH23+CBM50+CBM50 (1): DZC31_09120 [AXQ47549.1]
GH24 (2): DZC31_18520 [AXQ48906.1]; DZC31_10240 [AXQ47714.1]
GH50 (1): DZC31_21740 [AXQ49403.1]
GH73 (1): DZC31_07950 (FlgJ) [AXQ47362.1]
GH102 (1): DZC31_02490 [AXQ46522.1]
GH103 (2): DZC31_24740 [AXQ49877.1]; DZC31_24775 (MltB) [AXQ50635.1]
GH186 (1): DZC31_02190 [AXQ46472.1]
GHnc (4): DZC31_30355 [AXQ51013.1]; DZC31_30070 [AXQ50966.1]; DZC31_19600 (MltG) [AXQ49079.1]; DZC31_24770 [AXQ49883.1]
GT2 (10): DZC31_00250 [AXQ46182.1]; DZC31_23265 [AXQ49654.1]; DZC31_13765 [AXQ48222.1]; DZC31_09675 [AXQ50505.1]; DZC31_20235 [AXQ49174.1]; DZC31_11635 [AXQ47943.1]; DZC31_08005 [AXQ47370.1]; DZC31_22110 [AXQ49465.1]; DZC31_12495 [AXQ48069.1]; DZC31_13910 [AXQ48245.1]
GT4 (6): DZC31_04310 [AXQ46805.1]; DZC31_02640 [AXQ46544.1]; DZC31_20280 [AXQ50601.1]; DZC31_12515 [AXQ48071.1]; DZC31_20315 [AXQ49186.1]; DZC31_22595 [AXQ49542.1]
GT5 (1): DZC31_17755 (GlgA) [AXQ48798.1]
GT9 (2): DZC31_25965 (WaaC) [AXQ50071.1]; DZC31_25970 (WaaF) [AXQ50072.1]
GT19 (1): DZC31_06140 [AXQ47089.1]
GT25 (1): DZC31_09730 [AXQ47638.1]
GT26 (1): DZC31_12525 [AXQ48072.1]
GT28 (1): DZC31_22940 (MurG) [AXQ49600.1]
GT30 (1): DZC31_02710 [AXQ46552.1]
GT51 (3): DZC31_01870 [AXQ46424.1]; DZC31_01745 [AXQ46404.1]; DZC31_23875 (MrcB) [AXQ49749.1]
GT73 (1): DZC31_20175 [AXQ49165.1]
GT83 (1): DZC31_13780 [AXQ48224.1]
GT104 (1): DZC31_19955 (EarP) [AXQ49130.1]
GT119 (3): DZC31_28515 [AXQ50678.1]; DZC31_22945 (FtsW) [AXQ49601.1]; DZC31_24780 (RodA) [AXQ49884.1]
GTnc (1): DZC31_02655 [AXQ46545.1]
PL5 (1): DZC31_23295 [AXQ49660.1]
PL7 (1): DZC31_09825 [AXQ47649.1]
CE4 (2): DZC31_08465 (PuuE) [AXQ47445.1]; DZC31_29210 [AXQ50936.1]
CE11 (1): DZC31_22910 [AXQ49594.1]
AA10 (1): DZC31_23610 [AXQ49712.1]
CBM48+GH13 (1): DZC31_17795 (GlgB) [AXQ48801.1]
CBM50 (3): DZC31_02860 [AXQ46580.1]; DZC31_26735 (LysM) [AXQ50192.1]; DZC31_06220 [AXQ47103.1]

Together, these records describe Stenotrophomonas rhizophila GA1.